Organism: Saccharum spontaneum
Source: MapMan bin assignment (PLAZA 5.0)

Genes assigned to this bin (8):
Sspon.03G0004260-1A, Sspon.03G0004260-1P, Sspon.03G0004260-2C, Sspon.03G0026980-1B, Sspon.03G0026980-2C, Sspon.03G0026980-3D, Sspon.03G0026990-1B, Sspon.07G0005050-1A

MapMan bin: Lipid metabolism > glycerolipid biosynthesis > phosphatidate > endoplasmic reticulum phosphatidate biosynthesis > NAD-dependent glycerol-3-phosphate dehydrogenase
Identifier: 5.2.1.2.1
Parent bin: Lipid metabolism > glycerolipid biosynthesis > phosphatidate > endoplasmic reticulum phosphatidate biosynthesis
